Lipoprotein biosynthesis (diacylglyceryl transfer) in Paracoccus alcaliphilus

Class: Protein modification. Proteins placed by automatic annotation (unreviewed entries).

Member: phosphatidylglycerol--prolipoprotein diacylglyceryl transferase (EC 2.5.1.145). Genes: lgt (SAMN04489859_101593, A0A1H8J5B5)
  L-cysteinyl-[prolipoprotein] + a 1,2-diacyl-sn-glycero-3-phospho-(1'-sn-glycerol) = an S-1,2-diacyl-sn-glyceryl-L-cysteinyl-[prolipoprotein] + sn-glycerol 1-phosphate + H(+) [RHEA:56712]
